Cell wall organisation > lignin > monolignol biosynthesis > Cyt-P450 hydroxylase electron supply > NADPH:cytochrome P450 reductase (CPR)
Vanilla planifolia, MapMan bin assignment (PLAZA 5.0)

Identifier: 21.6.1.10.1
Parent bin: Cell wall organisation > lignin > monolignol biosynthesis > Cyt-P450 hydroxylase electron supply

Genes assigned to this bin (3):
- HPP92_010748
- HPP92_018376
- HPP92_015367
